ecModel (Yeast-Species-GEMs, ec_Dekkera_bruxellensis_GEM): Histidine metabolism
Organism: Brettanomyces bruxellensis
18 reactions and 13 genes.

- 3-aminopropanal + H2O + NAD -> beta-alanine + 2 H+ + NADH in the cytoplasm. aldehyde dehydrogenase (3-aminopropanal, NAD) (EC 1.2.1.3), encoded by A0A3F2Y8B2_DEKBR or Dekkera_bruxellensis@Seq_3524 or A0A3F2Y1N1_DEKBR or A0A3F2Y0B8_DEKBR.
- acetaldehyde + H2O + NADP(+) -> acetate + 2 H+ + NADPH in the cytoplasm. aldehyde dehydrogenase (acetaldehyde, NADP) (EC 1.2.1.4), encoded by Dekkera_bruxellensis@Seq_1901 or A0A3F2Y088_DEKBR or Dekkera_bruxellensis@Seq_5334.
- acetaldehyde + H2O + NAD -> acetate + 2 H+ + NADH in the mitochondrion. aldehyde dehydrogenase (acetylaldehyde, NAD) (EC 1.2.1.5), encoded by Dekkera_bruxellensis@Seq_1901 or A0A3F2Y088_DEKBR or Dekkera_bruxellensis@Seq_5334.
- acetaldehyde + H2O + NADP(+) -> acetate + 2 H+ + NADPH in the mitochondrion. aldehyde dehydrogenase (acetylaldehyde, NADP) (EC 1.2.1.5), encoded by Dekkera_bruxellensis@Seq_1901 or A0A3F2Y088_DEKBR or Dekkera_bruxellensis@Seq_5334.
- H2O + indol-3-ylacetaldehyde + NAD -> 2 H+ + indole-3-acetate + NADH in the mitochondrion. aldehyde dehydrogenase (indole-3-acetaldehyde, NAD) (EC 1.2.1.5), encoded by Dekkera_bruxellensis@Seq_1901 or A0A3F2Y088_DEKBR or Dekkera_bruxellensis@Seq_5334.
- H2O + indol-3-ylacetaldehyde + NADP(+) -> 2 H+ + indole-3-acetate + NADPH in the cytoplasm. aldehyde dehydrogenase (indole-3-acetaldehyde, NADP) (EC 1.2.1.4), encoded by Dekkera_bruxellensis@Seq_1901 or A0A3F2Y088_DEKBR or Dekkera_bruxellensis@Seq_5334.
- H2O + indol-3-ylacetaldehyde + NADP(+) -> 2 H+ + indole-3-acetate + NADPH in the mitochondrion. aldehyde dehydrogenase (indole-3-acetaldehyde, NADP) (EC 1.2.1.5), encoded by Dekkera_bruxellensis@Seq_1901 or A0A3F2Y088_DEKBR or Dekkera_bruxellensis@Seq_5334.
- H2O + NAD + phenylacetaldehyde -> 2 H+ + NADH + phenylacetic acid in the cytoplasm. aldehyde dehydrogenase (phenylacetaldehyde, NAD) (EC 1.2.1.3), encoded by A0A3F2Y8B2_DEKBR or A0A3F2Y1N1_DEKBR or A0A3F2Y0B8_DEKBR.
- 4-aminobutanal + H2O + NAD -> gamma-aminobutyrate + 2 H+ + NADH in the mitochondrion. Aminobutyraldehyde dehydrogenase (EC 1.2.1.5), encoded by Dekkera_bruxellensis@Seq_1901 or A0A3F2Y088_DEKBR or Dekkera_bruxellensis@Seq_5334.
- acetaldehyde + H2O + NAD -> acetate + H+ + NADH in the cytoplasm. acetaldehyde dehydrogenase (EC 1.2.1.3), encoded by A0A3F2Y8B2_DEKBR or Dekkera_bruxellensis@Seq_1901 or A0A3F2Y088_DEKBR or Dekkera_bruxellensis@Seq_3524 or A0A3F2Y1N1_DEKBR or Dekkera_bruxellensis@Seq_5334 or A0A3F2Y0B8_DEKBR.
- 5-phosphoribosyl-ATP + H2O + 7.9365e-06 prot_A0A3F2Y1R4 -> 1-(5-phosphoribosyl)-5'-AMP + diphosphate + H+ in the cytoplasm. phosphoribosyl-ATP pyrophosphatase (No1), encoded by A0A3F2Y1R4_DEKBR.
- 1-(5-phosphoribosyl)-5'-AMP + H2O + 7.9365e-06 prot_A0A3F2Y1R4 -> 1-(5-phospho-D-ribosyl)-5-[(5-phospho-D-ribosylamino)methylideneamino]imidazole-4-carboxamide in the cytoplasm. phosphoribosyl-AMP cyclohydrolase (No1), encoded by A0A3F2Y1R4_DEKBR.
- 1-(5-phospho-D-ribosyl)-5-[(5-phospho-D-ribosylamino)methylideneamino]imidazole-4-carboxamide + 8.6806e-06 prot_A0A3F2Y6R5 -> 5-[(5-phospho-1-deoxy-D-ribulos-1-ylamino)methylideneamino]-1-(5-phospho-D-ribosyl)imidazole-4-carboxamide in the cytoplasm. 1-(5-phosphoribosyl)-5-[(5-phosphoribosylamino)methylideneamino)imidazole-4-carboxamide isomerase (No1), encoded by A0A3F2Y6R5_DEKBR.
- 5-[(5-phospho-1-deoxy-D-ribulos-1-ylamino)methylideneamino]-1-(5-phospho-D-ribosyl)imidazole-4-carboxamide + L-glutamine -> AICAR + D-erythro-1-(imidazol-4-yl)glycerol 3-phosphate + H+ + L-glutamate in the cytoplasm. Imidazole-glycerol-3-phosphate synthase (EC 2.4.2.-, 4.1.3.-), encoded by Dekkera_bruxellensis@Seq_5044.
- D-erythro-1-(imidazol-4-yl)glycerol 3-phosphate + 2.7778e-07 prot_A0A3F2XXA3 -> 3-(imidazol-4-yl)-2-oxopropyl dihydrogen phosphate + H2O in the cytoplasm. imidazoleglycerol-phosphate dehydratase (No1), encoded by HIS3.
- 3-(imidazol-4-yl)-2-oxopropyl dihydrogen phosphate + L-glutamate -> 2-oxoglutarate + L-histidinol phosphate in the cytoplasm. histidinol-phosphate transaminase (EC 2.6.1.9), encoded by A0A3F2Y658_DEKBR.
- H2O + L-histidinol phosphate + 1.298e-07 prot_A0A3F2Y7K4 -> L-histidinol + phosphate in the cytoplasm. histidinol-phosphatase (No1), encoded by A0A3F2Y7K4_DEKBR.
- H2O + L-histidinol + 2 NAD + 7.9365e-06 prot_A0A3F2Y1R4 -> 3 H+ + L-histidine + 2 NADH in the cytoplasm. histidinol dehydrogenase (No1), encoded by A0A3F2Y1R4_DEKBR.